Peptidoglycan biosynthesis in Natranaerobius trueperi

Class: Cell wall biogenesis. Proteins placed by automatic annotation (unreviewed entries).

Member: D-alanine--D-alanine ligase (EC 6.3.2.4). Genes: ddl (CDO51_07275, A0A226BXW0)
  2 D-alanine + ATP = D-alanyl-D-alanine + ADP + phosphate + H(+) [RHEA:11224]
Member: UDP-N-acetylmuramate dehydrogenase (EC 1.3.1.98). Genes: murB (CDO51_04490, A0A226BZB4), murB (CDO51_06100, A0A226C033)
  UDP-N-acetyl-alpha-D-muramate + NADP(+) = UDP-N-acetyl-3-O-(1-carboxyvinyl)-alpha-D-glucosamine + NADPH + H(+) [RHEA:12248]
Member: glutamate racemase (EC 5.1.1.3). Genes: murI (CDO51_06540, A0A226BXR7)
  L-glutamate = D-glutamate [RHEA:12813]
Member: UDP-N-acetylmuramoyl-L-alanine--D-glutamate ligase (EC 6.3.2.9). Genes: murD (CDO51_04475, A0A226C103)
  UDP-N-acetyl-alpha-D-muramoyl-L-alanine + D-glutamate + ATP = UDP-N-acetyl-alpha-D-muramoyl-L-alanyl-D-glutamate + ADP + phosphate + H(+) [RHEA:16429]
Member: UDP-N-acetylglucosamine 1-carboxyvinyltransferase (EC 2.5.1.7). Genes: murA (CDO51_04495, A0A226BYN8), murA (CDO51_02285, A0A226C2D8)
  phosphoenolpyruvate + UDP-N-acetyl-alpha-D-glucosamine = UDP-N-acetyl-3-O-(1-carboxyvinyl)-alpha-D-glucosamine + phosphate [RHEA:18681]
Member: UDP-N-acetylmuramate--L-alanine ligase (EC 6.3.2.8). Genes: murC (CDO51_01915, A0A226C312)
  UDP-N-acetyl-alpha-D-muramate + L-alanine + ATP = UDP-N-acetyl-alpha-D-muramoyl-L-alanine + ADP + phosphate + H(+) [RHEA:23372]
Member: UDP-N-acetylmuramoyl-L-alanyl-D-glutamate--2,6-diaminopimelate ligase (EC 6.3.2.13). Genes: murE (CDO51_04460, A0A226BYP7)
  UDP-N-acetyl-alpha-D-muramoyl-L-alanyl-D-glutamate + meso-2,6-diaminopimelate + ATP = UDP-N-acetyl-alpha-D-muramoyl-L-alanyl-gamma-D-glutamyl-meso-2,6-diaminopimelate + ADP + phosphate + H(+) [RHEA:23676]
Member: peptidoglycan glycosyltransferase (EC 2.4.99.28). Genes: CDO51_08035 (A0A226BWZ4), CDO51_06865 (A0A226C034), rodA (CDO51_05925, A0A226C045), CDO51_02050 (A0A226C047)
  [GlcNAc-(1->4)-Mur2Ac(oyl-L-Ala-gamma-D-Glu-L-Lys-D-Ala-D-Ala)](n)-di-trans,octa-cis-undecaprenyl diphosphate + beta-D-GlcNAc-(1->4)-Mur2Ac(oyl-L-Ala-gamma-D-Glu-L-Lys-D-Ala-D-Ala)-di-trans,octa-cis-undecaprenyl diphosphate = [GlcNAc-(1->4)-Mur2Ac(oyl-L-Ala-gamma-D-Glu-L-Lys-D-Ala-D-Ala)](n+1)-di-trans,octa-cis-undecaprenyl diphosphate + di-trans,octa-cis-undecaprenyl diphosphate + H(+) [RHEA:23708]
Member: UDP-N-acetylmuramoyl-tripeptide--D-alanyl-D-alanine ligase (EC 6.3.2.10). Genes: murF (CDO51_04465, A0A226C156)
  D-alanyl-D-alanine + UDP-N-acetyl-alpha-D-muramoyl-L-alanyl-gamma-D-glutamyl-meso-2,6-diaminopimelate + ATP = UDP-N-acetyl-alpha-D-muramoyl-L-alanyl-gamma-D-glutamyl-meso-2,6-diaminopimeloyl-D-alanyl-D-alanine + ADP + phosphate + H(+) [RHEA:28374]
Member: phospho-N-acetylmuramoyl-pentapeptide-transferase (EC 2.7.8.13). Genes: mraY (CDO51_04470, A0A226BYK9)
  UDP-N-acetyl-alpha-D-muramoyl-L-alanyl-gamma-D-glutamyl-meso-2,6-diaminopimeloyl-D-alanyl-D-alanine + di-trans,octa-cis-undecaprenyl phosphate = di-trans,octa-cis-undecaprenyl diphospho-N-acetyl-alpha-D-muramoyl-L-alanyl-D-glutamyl-meso-2,6-diaminopimeloyl-D-alanyl-D-alanine + UMP [RHEA:28386]
Member: undecaprenyldiphospho-muramoylpentapeptide beta-N-acetylglucosaminyltransferase (EC 2.4.1.227). Genes: murG (CDO51_04485, A0A226BYY2)
  di-trans,octa-cis-undecaprenyl diphospho-N-acetyl-alpha-D-muramoyl-L-alanyl-D-glutamyl-meso-2,6-diaminopimeloyl-D-alanyl-D-alanine + UDP-N-acetyl-alpha-D-glucosamine = di-trans,octa-cis-undecaprenyl diphospho-[N-acetyl-alpha-D-glucosaminyl-(1->4)]-N-acetyl-alpha-D-muramoyl-L-alanyl-D-glutamyl-meso-2,6-diaminopimeloyl-D-alanyl-D-alanine + UDP + H(+) [RHEA:31227]
Other members. Genes: CDO51_10605 (A0A226BVS2), mviN (CDO51_09660, A0A226BW56), CDO51_07480 (A0A226BXB1), CDO51_07420 (A0A226BXZ4), CDO51_05340 (A0A226BYH8), CDO51_05250 (A0A226C0I7), mviN (CDO51_00630, A0A226C2T8)
